One subsystem of AGORA2 Eubacterium brachy ATCC 33089, a genome-scale metabolic model of Eubacterium brachy ATCC 33089, version 2.01: 11 reactions and 9 genes.

1. Phosphopentomutase, EC 5.4.2.-, 5.4.2.2, 5.4.2.7
   alpha-D-Ribose 1-phosphate ⇌ alpha-D-Ribose 5-phosphate  (cytosol)
   Genes: g.209880.CDS.614

2. Phosphoribosylpyrophosphate Synthetase, EC 2.7.6.1
   ATP + alpha-D-Ribose 5-phosphate ⇌ AMP + proton + 5-Phospho-alpha-D-ribose 1-diphosphate  (cytosol)
   Genes: g.209880.CDS.463

3. Ribose-5-Phosphate Isomerase, EC 5.3.1.6
   alpha-D-Ribose 5-phosphate ⇌ D-ribulose 5-phosphate(2-)  (cytosol)
   Genes: g.209880.CDS.852

4. Ribulose 5-Phosphate 3-Epimerase, EC 5.1.3.1
   D-ribulose 5-phosphate(2-) ⇌ D-xylulose 5-phosphate(2-)  (cytosol)
   Genes: g.209880.CDS.284

5. Transketolase, EC 2.2.1.1
   alpha-D-Ribose 5-phosphate + D-xylulose 5-phosphate(2-) ⇌ Glyceraldehyde 3-phosphate + Sedoheptulose 7-phosphate  (cytosol)
   Genes: g.209880.CDS.575 or g.209880.CDS.719

6. Transaldolase, EC 2.2.1.2
   Glyceraldehyde 3-phosphate + Sedoheptulose 7-phosphate ⇌ D-Erythrose 4-phosphate + D-Fructose 6-phosphate  (cytosol)

7. Sedoheptulose 1,7-bisphosphate D-glyceraldehyde-3-phosphate-lyase, EC 4.1.2.13
   Sedoheptulose 1,7-bisphosphate ⇌ Dihydroxyacetone phosphate + D-Erythrose 4-phosphate  (cytosol)
   Genes: g.209880.CDS.1338

8. Transketolase, EC 2.2.1.1
   D-Erythrose 4-phosphate + D-xylulose 5-phosphate(2-) ⇌ D-Fructose 6-phosphate + Glyceraldehyde 3-phosphate  (cytosol)
   Genes: g.209880.CDS.575 or g.209880.CDS.719

9. ATPSedoheptulose 7-phosphate 1-phosphotransferase, EC 2.7.1.11
   ATP + Sedoheptulose 7-phosphate → ADP + proton + Sedoheptulose 1,7-bisphosphate  (cytosol)
   Genes: g.209880.CDS.1003

10. D-Ribulokinase, EC 2.7.1.47
   ATP + D-ribulose → ADP + proton + D-ribulose 5-phosphate(2-)  (cytosol)
   Genes: g.209880.CDS.941

11. 2-Deoxy-D-Ribose 1-Phosphate 1, 5-Phosphomutase Ec:5.4.2.7
   2-Deoxy-D-ribose 1-phosphate ⇌ 2-deoxy-D-ribose 5-phosphate(2-)  (cytosol)
   Genes: g.209880.CDS.614

Subsystem: Pentose phosphate pathway